A KEGG organism pathway
Organism: Cobetia amphilecti (Prokaryotes > Bacteria > other Gammaproteobacteria > Cobetia)
Genes are placed on KEGG's reference pathway by orthology. The organism may not use every step.

Interactions and regulation (reference wiring, genes placed by orthology):
* Key: -> activation, -| inhibition, => induced expression, =| repressed expression, --- binding, -+- dissociation, ..> indirect effect, -/- lost interaction, ... state change.
* Orthophosphate is linked to phoR (relation type not given)
* phoR -> phoB (phosphorylation)
* LCW13_01875 [rstB] -> LCW13_01870 [rstA] (phosphorylation)
* csrA => LCW13_04770 [barA]
* LCW13_04770 [barA] -> uvrY (phosphorylation)
* LCW13_14090 [baeS] -> LCW13_14095 [baeR] (phosphorylation)
* L-Noradrenaline/L-Adrenaline -> LCW13_09830 [qseC]
* LCW13_09830 [qseC] -> LCW13_09835 [qseB] (phosphorylation)
* LCW13_13810 [tctE] -> LCW13_13805 [tctD] (phosphorylation)
* LCW13_13805 [tctD] => LCW13_05740 [tctA] group (LCW13_05740 [tctA], LCW13_07500 [tctA], LCW13_10335 [tctA], LCW13_10455 [tctA]); LCW13_05745 [tctB]/LCW13_10340 [tctB]/LCW13_10450 [tctB]; LCW13_05750 [tctC] group (LCW13_05750 [tctC], LCW13_05760 [tctC], LCW13_10345 [tctC], LCW13_07505 [tctC], LCW13_10445 [tctC])
* Nitrogen is linked to LCW13_16895 [glnL] (relation type not given)
* LCW13_16895 [glnL] -> ntrC (phosphorylation)
* ntrC => glnA/LCW13_03415 [glnA]/LCW13_03430 [glnA]
* Succinate/(S)-Malate/L-Aspartate is linked to LCW13_16755 [dctB]/LCW13_01360 [dctB] (relation type not given)
* LCW13_16755 [dctB]/LCW13_01360 [dctB] -> LCW13_16760 [dctD]/LCW13_01365 [dctD] (phosphorylation)
* LCW13_03545 [rpoN] => LCW13_03840 [pilA]
* L-Noradrenaline/L-Adrenaline is linked to LCW13_09830 [qseC] (relation type not given)
* LCW13_09830 [qseC] -> LCW13_02045 [glrK] (indirect effect)
* LCW13_02045 [glrK] -> the complex of glrR + LCW13_03545 [rpoN] (phosphorylation)
* (S)-Malate is linked to LCW13_01985 [yufL] (relation type not given)
* LCW13_01985 [yufL] -> LCW13_01990 [malR]
* LCW13_01990 [malR] => LCW13_15665 [ME2]; LCW13_01980 [maeN]
* LCW13_09815 [regB] -> LCW13_09820 [regA] (phosphorylation)
* LCW13_09820 [regA] => petA; LCW13_03660 [CYTB]; LCW13_03665 [CYC1]; LCW13_01580 [ccoN]; LCW13_01575 [ccoO]; LCW13_05665 [cydA]/LCW13_10095 [cydA]/LCW13_11135 [cydA]; cydB; cydX

Genes:
* phoR (LCW13_17105): phosphate regulon sensor histidine kinase PhoR [K07636; EC 2.7.13.3]
* phoB (LCW13_17100): phosphate regulon transcriptional regulator PhoB [K07657]
* LCW13_02750: alkaline phosphatase D family protein [K01113; EC 3.1.3.1]
* LCW13_02840: substrate-binding domain-containing protein [K02040]
* LCW13_17135: phosphate ABC transporter substrate-binding protein [K02040]
* LCW13_01875: HAMP domain-containing protein [K07639; EC 2.7.13.3]
* LCW13_01870: response regulator [K07661]
* LCW13_04730: DegQ family serine endoprotease [K04771; EC 3.4.21.107]
* LCW13_14090: HAMP domain-containing protein [K07642; EC 2.7.13.3]
* LCW13_14095: response regulator [K07664]
* LCW13_09830: hypothetical protein [K07645; EC 2.7.13.3]
* LCW13_09835: response regulator [K07666]
* LCW13_13810: sensor histidine kinase [K07649; EC 2.7.13.3]
* LCW13_13805: response regulator transcription factor [K07774]
* LCW13_05740: tripartite tricarboxylate transporter permease [K07793]
* LCW13_07500: tripartite tricarboxylate transporter permease [K07793]
* LCW13_10335: tripartite tricarboxylate transporter permease [K07793]
* LCW13_10455: tripartite tricarboxylate transporter permease [K07793]
* LCW13_05745: tripartite tricarboxylate transporter TctB family protein [K07794]
* LCW13_10340: tripartite tricarboxylate transporter TctB family protein [K07794]
* LCW13_10450: tripartite tricarboxylate transporter TctB family protein [K07794]
* LCW13_05750: tripartite tricarboxylate transporter substrate binding protein [K07795]
* LCW13_05760: tripartite tricarboxylate transporter substrate binding protein [K07795]
* LCW13_10345: tripartite tricarboxylate transporter substrate binding protein [K07795]
* LCW13_07505: tricarboxylate transporter [K07795]
* LCW13_10445: tripartite tricarboxylate transporter substrate binding protein [K07795]
* LCW13_04930: COX15/CtaA family protein [K02259; EC 1.17.99.9]
* dnaA (LCW13_00005): chromosomal replication initiator protein DnaA [K02313]
* LCW13_07730: M15 family metallopeptidase [K08641; EC 3.4.13.22]
* LCW13_09470: hypothetical protein [K01644; EC 4.1.3.34]
* LCW13_01985: sensor histidine kinase [K11614; EC 2.7.13.3]
* LCW13_01990: response regulator [K11615]
* LCW13_15665: NAD-dependent malic enzyme [K00027; EC 1.1.1.38]
* LCW13_01980: 2-hydroxycarboxylate transporter family protein [K11616]
* LCW13_04770: response regulator [K07678; EC 2.7.13.3]
* uvrY (LCW13_12785): UvrY/SirA/GacA family response regulator transcription factor [K07689]
* csrA (LCW13_15255): carbon storage regulator CsrA [K03563]
* LCW13_15600: [protein-PII] uridylyltransferase [K00990; EC 2.7.7.59]
* LCW13_16895: PAS domain-containing protein [K07708; EC 2.7.13.3]
* ntrC (LCW13_16890): nitrogen regulation protein NR(I) [K07712]
* LCW13_03415: glutamine synthetase family protein [K01915; EC 6.3.1.2]
* LCW13_03430: glutamine synthetase family protein [K01915; EC 6.3.1.2]
* glnA (LCW13_16905): glutamate--ammonia ligase [K01915; EC 6.3.1.2]
* LCW13_15170: short-chain fatty acid transporter [K02106]
* LCW13_02860: acetyl-CoA C-acyltransferase [K00626; EC 2.3.1.9]
* LCW13_00880: acetyl-CoA C-acetyltransferase [K00626; EC 2.3.1.9]
* LCW13_16755: PAS domain-containing protein [K10125; EC 2.7.13.3]
* LCW13_01360: sensor histidine kinase [K10125; EC 2.7.13.3]
* LCW13_16760: sigma-54 dependent transcriptional regulator [K10126]
* LCW13_01365: response regulator [K10126]
* LCW13_03545: RNA polymerase factor sigma-54 [K03092]
* LCW13_03840: pilin [K02650]
* LCW13_02045: HAMP domain-containing histidine kinase [K07711; EC 2.7.13.3]
* glrR (LCW13_02055): two-component system response regulator GlrR [K07715]
* LCW13_08305: Cache 3/Cache 2 fusion domain-containing protein [K03406]
* LCW13_08310: Cache 3/Cache 2 fusion domain-containing protein [K03406]
* LCW13_00310: methyl-accepting chemotaxis protein [K03406]
* LCW13_01140: sigma-54 dependent transcriptional regulator [K10912]
* LCW13_13260: TRAP transporter substrate-binding protein [K11688]
* LCW13_13255: TRAP transporter small permease [K11689]
* LCW13_09215: TRAP transporter large permease [K11690]
* LCW13_12635: TRAP transporter large permease [K11690]
* LCW13_13250: TRAP transporter large permease subunit [K11690]
* LCW13_00585: TRAP transporter large permease [K11690]
* LCW13_07685: TRAP transporter large permease [K11690]
* LCW13_12550: TRAP transporter large permease subunit [K11690]
* glsB (LCW13_04125): glutaminase B [K01425; EC 3.5.1.2]
* LCW13_09815: HAMP domain-containing histidine kinase [K15011; EC 2.7.13.3]
* LCW13_09820: response regulator transcription factor [K15012]
* petA (LCW13_03655): ubiquinol-cytochrome c reductase iron-sulfur subunit [K00411; EC 7.1.1.8]
* LCW13_03660: cytochrome bc complex cytochrome b subunit [K00412]
* LCW13_03665: cytochrome c1 [K00413]
* LCW13_01580: cbb3-type cytochrome c oxidase subunit I [K00404; EC 7.1.1.9]
* LCW13_01575: cbb3-type cytochrome c oxidase subunit II [K00405]
* LCW13_05665: cytochrome ubiquinol oxidase subunit I [K00425; EC 7.1.1.7]
* LCW13_10095: cytochrome ubiquinol oxidase subunit I [K00425; EC 7.1.1.7]
* LCW13_11135: cytochrome ubiquinol oxidase subunit I [K00425; EC 7.1.1.7]
* cydB (LCW13_05670): cytochrome d ubiquinol oxidase subunit II [K00426; EC 7.1.1.7]
* cydB (LCW13_10090): cytochrome d ubiquinol oxidase subunit II [K00426; EC 7.1.1.7]
* cydB (LCW13_11140): cytochrome d ubiquinol oxidase subunit II [K00426; EC 7.1.1.7]
* cydX (LCW13_05675): cytochrome bd-I oxidase subunit CydX [K00424; EC 7.1.1.7]
* LCW13_13060: TolC family outer membrane protein [K12340]
* LCW13_03945: polysaccharide biosynthesis/export family protein [K01991]
* LCW13_11485: polysaccharide biosynthesis/export family protein [K01991]
* LCW13_11565: polysaccharide biosynthesis/export family protein [K01991]
* LCW13_04520: low molecular weight phosphotyrosine protein phosphatase [K25307; EC 3.1.3.48]
* LCW13_09870: low molecular weight phosphotyrosine protein phosphatase [K25307; EC 3.1.3.48]
* LCW13_10880: polysaccharide biosynthesis tyrosine autokinase [K16692; EC 2.7.10.3]
* LCW13_11480: polysaccharide biosynthesis tyrosine autokinase [K16692; EC 2.7.10.3]
* LCW13_11560: AAA family ATPase [K16692; EC 2.7.10.3]
* LCW13_02510: hybrid sensor histidine kinase/response regulator [K20975; EC 2.7.13.3]

This pathway is Two-component system - Cobetia amphilecti.
KEGG pathway camh02020
Class: Environmental Information Processing > Signal transduction
